MapMan bin: Protein biosynthesis > ribosome biogenesis > ribosome assembly > ribosomal protein arginine N-methyltransferase (PRMT3)
Species: Setaria viridis
Database: MapMan bin assignment (PLAZA 5.0)
Identifier: 17.1.4.1
Parent bin: Protein biosynthesis > ribosome biogenesis > ribosome assembly

Genes assigned to this bin (1):
- LOC117845685 (probable protein arginine N-methyltransferase 3)
